Menaquinone biosynthesis in Actinopolyspora biskrensis

Class: Quinol/quinone metabolism. Proteins placed by automatic annotation (unreviewed entries).

Sub-pathway: menaquinol from 1,4-dihydroxy-2-naphthoate
Step 1 of 2: 1,4-dihydroxy-2-naphthoate polyprenyltransferase (EC 2.5.1.74). Genes: menA (FHR84_002001, A0A852Z526)
  an all-trans-polyprenyl diphosphate + 1,4-dihydroxy-2-naphthoate + H(+) = a 2-demethylmenaquinol + CO2 + diphosphate [RHEA:26478]
Step 2 of 2: demethylmenaquinone methyltransferase (EC 2.1.1.163). Genes: menG (FHR84_001989, A0A852YU24)
  a 2-demethylmenaquinol + S-adenosyl-L-methionine = a menaquinol + S-adenosyl-L-homocysteine + H(+) [RHEA:42640]

Not placed at a step:
Member: o-succinylbenzoate synthase (EC 4.2.1.113). Genes: menC (FHR84_002446, A0A852YZE7)
  (1R,6R)-6-hydroxy-2-succinyl-cyclohexa-2,4-diene-1-carboxylate = 2-succinylbenzoate + H2O [RHEA:10196]
Member: 2-succinyl-5-enolpyruvyl-6-hydroxy-3-cyclohexene-1-carboxylic-acid synthase (EC 2.2.1.9). Genes: menD (FHR84_001999, A0A852YU34)
  isochorismate + 2-oxoglutarate + H(+) = 5-enolpyruvoyl-6-hydroxy-2-succinyl-cyclohex-3-ene-1-carboxylate + CO2 [RHEA:25593]
Member: 1,4-dihydroxy-2-naphthoyl-CoA synthase (EC 4.1.3.36). Genes: menB (FHR84_001762, A0A852Z7J5)
  2-succinylbenzoyl-CoA + H(+) = 1,4-dihydroxy-2-naphthoyl-CoA + H2O [RHEA:26562]
